A KEGG organism pathway
Organism: Phenylobacterium zucineum (Prokaryotes > Bacteria > Alphaproteobacteria > Phenylobacterium)
Genes are placed on KEGG's reference pathway by orthology. The organism may not use every step.

[Interactions and regulation (reference wiring, genes placed by orthology)]
PHZ_c3149 [MMAB] activates Cob(II)alamin by binding.
Cobamide coenzyme activates mutB/mutA.

[Genes]
PHZ_c3149: conserved hypothetical protein [K00798; EC 2.5.1.17]
mutB (PHZ_c1095): methylmalonyl-CoA mutase, alpha subunit [K01847; EC 5.4.99.2]
mutA (PHZ_c1096): methylmalonyl-CoA mutase, beta subunit [K01847; EC 5.4.99.2]
PHZ_c2649: 5-methyltetrahydrofolate--homocysteine methyltransferase [K00548; EC 2.1.1.13]
PHZ_c2650: 5-methyltetrahydrofolate--homocysteine methyltransferase [K00548; EC 2.1.1.13]

This pathway is Cobalamin transport and metabolism - Phenylobacterium zucineum.
KEGG pathway pzu04980
Class: Organismal Systems > Digestive system
